Exchange and demand reactions in Atopobium fossor DSM 15642
Subsystem of EMBL GEMs Atopobium fossor DSM 15642, a genome-scale metabolic model of Atopobium fossor DSM 15642. It holds 110 reactions.

Boundary reactions, extracellular space, both ways: (S)-Propane-1,2-diol; D-Glucose; H2O; Meso-2,6-Diaminoheptanedioate; H+; L-Leucine; L-alanine-D-glutamate-meso-2,6-diaminoheptanedioate; 4-Aminobenzoate; Chloride; L-alanine-D-glutamate-meso-2,6-diaminoheptanedioate-D-alanine; 5-Methylthio-D-ribose; L-Arabinose; L Arabinitol; Acetaldehyde; Choline; N-Acetyl-D-mannosamine; Phosphate; Riboflavin; Ammonium; Adenine; Agmatine; L-Malate; L-Asparagine; D-Alanine; L-Glutamine; L-Arginine; Cys-Gly; Maltose; N-Acetyl-D-glucosamine(anhydrous)N-Acetylmuramic acid; Fe3+; L-Lysine; Ornithine; Potassium; L-Proline; Butyrate (n-C4:0); Benzoate; Calcium; Magnesium; Mn2+; Co2+; Zinc; CO2; L-Carnitine; Cu2+; O2; L-Cystathionine; L-Glutamate; 2-Dehydro-3-deoxy-D-gluconate; Ethanolamine; Fe2+; Enterochelin; Fe-enterobactin; Folate; D-Fructose; D-Fructuronate; Reduced glutathione; D-Glucuronate; D-Glyceraldehyde; Glycine betaine; Oxidized glutathione; Hydrogen peroxide; Guanine; Hydrogen sulfide; L-Histidine; 4-Hydroxyphenylacetate; Hypoxanthine; Hexanoate (n-C6:0); Indole 3 acetaldehyde; L-Isoleucine; L-Lactate; D-Mannose 1-phosphate; D-Mannose; Two linked disacharide pentapeptide murein units (uncrosslinked, middle of chain); Two disacharide linked murein units, pentapeptide crosslinked tetrapeptide (A2pm->D-ala) (middle of chain); Three disacharide linked murein units (pentapeptide crosslinked tetrapeptide (A2pm->D-ala) tetrapeptide corsslinked tetrapeptide (A2pm->D-ala)) (middle of chain); Two disacharide linked murein units, tetrapeptide corsslinked tetrapeptide (A2pm->D-ala) (middle of chain); Three disacharide linked murein units (tetrapeptide crosslinked tetrapeptide (A2pm->D-ala) & tetrapeptide corsslinked tetrapeptide (A2pm->D-ala)) (middle of chain); Two linked disacharide pentapeptide and tetrapeptide murein units (uncrosslinked, middle of chain); Two linked disacharide tetrapeptide murein units (uncrosslinked, middle of chain); Two linked disacharide tetrapeptide and tripeptide murein units (uncrosslinked, middle of chain); Two linked disacharide pentapeptide and tripeptide murein units (uncrosslinked, middle of chain); L-Methionine; Nicotinate; NMN; Nitrite; N Ribosylnicotinamide C11H15N2O5; Nitrate; Undecaprenyl diphosphate galactose-rhamnose-mannose-abequose-acetyl; Phthiocerol dimycocerosate A (Mtb); (R)-Pantothenate; O-Phospho-L-serine; Putrescine; Pyridoxamine; Sulfate; L-Tryptophan; L-Tyrosine; L-Valine; Spermidine; Urea; D-Ribose; Salmochelin-S4-Fe-III; Salmochelin-S4; Sulfur; Thiamin; Uracil; Xanthosine; D-Xylose.
Boundary reactions, cytosol, leaves the system: 5'-deoxyribose; 4-hydroxy-5-methyl-3(2H)-furanone; Lipoate (protein bound).